A KEGG organism pathway
Organism: Acinetobacter tibetensis (Prokaryotes > Bacteria > other Gammaproteobacteria > Acinetobacter)
Genes are placed on KEGG's reference pathway by orthology. The organism may not use every step.

Genes:
- pgaC (M5E07_04715): poly-beta-1,6-N-acetyl-D-glucosamine synthase [K11936; EC 2.4.1.-]
- cysE (M5E07_10245): serine O-acetyltransferase [K00640; EC 2.3.1.30]

Name of this pathway: Exopolysaccharide biosynthesis - Acinetobacter tibetensis
KEGG pathway atz00543
Class: Metabolism > Glycan biosynthesis and metabolism

Extracellular polysaccharides or exopolysaccharides (EPS) are diverse macromolecules synthesized by microorganisms and secreted into the surrounding environment. Major parts of biofilms for bacterial communities are formed by exopolysaccharides, such as colonic acid, alginate, Psl polysaccharide, poly-N-acetyl-glucosamine and vibrio polysaccharide. Other examples of EPSs include amylovoran and stewartan in plant-pathogenic bacteria, as well as industrially used xanthan.
